L-threonine degradation via oxydo-reductase pathway in Shigella dysenteriae Sd197

Class: Amino-acid degradation. Proteins placed by automatic annotation (unreviewed entries).

Sub-pathway: glycine from L-threonine
Step 2 of 2: glycine C-acetyltransferase (EC 2.3.1.29). Genes: kbl (SDY_4050, Q329N7)
  glycine + acetyl-CoA = (2S)-2-amino-3-oxobutanoate + CoA [RHEA:20736]
